Organism: Bison bison bison. Proteins placed by automatic annotation (unreviewed entries).

Other members. Genes: PIAS4 (A0A6P3GIW2), PIAS3 (A0A6P3GIZ6), LOC104981956 (A0A6P3GSV0), NSMCE2 (A0A6P3H0T2), PIAS1 (A0A6P3H1D8), PIAS2 (A0A6P3H7G0), UBA2 (A0A6P3HY97)

Pathway: protein sumoylation (protein modification) in Bison bison bison.
